Organism: Paracoccus methylarcula. Proteins placed by automatic annotation (unreviewed entries).

Sub-pathway: AMP from ADP
Step 1 of 1: adenylate kinase (EC 2.7.4.3). Genes: adk (A7A09_013165, A0A422QVQ4)
  AMP + ATP = 2 ADP [RHEA:12973]

Sub-pathway: AMP from adenine
Step 1 of 1: adenine phosphoribosyltransferase (EC 2.4.2.7). Genes: apt (A7A09_002805, A0A422R264)
  AMP + diphosphate = 5-phospho-alpha-D-ribose 1-diphosphate + adenine [RHEA:16609]

Pathway: AMP biosynthesis via salvage pathway (purine metabolism) in Paracoccus methylarcula.
